Organism: Pseudomonas knackmussii B13. Proteins placed by automatic annotation (unreviewed entries).

Member: acyl phosphate:glycerol-3-phosphate acyltransferase (EC 2.3.1.275). Genes: plsY (PKB_0533, A0A024HA40)
  an acyl phosphate + sn-glycerol 3-phosphate = a 1-acyl-sn-glycero-3-phosphate + phosphate [RHEA:34075]
Member: phosphate acyltransferase (EC 2.3.1.274). Genes: plsX (PKB_3738, A0A024HJP6)
  a fatty acyl-[ACP] + phosphate = an acyl phosphate + holo-[ACP] [RHEA:42292]

Pathway: phospholipid metabolism (lipid metabolism) in Pseudomonas knackmussii B13.
